A KEGG organism pathway
Organism: Rossellomorea vietnamensis (Prokaryotes > Bacteria > Bacilli > Rossellomorea)
The steps and any description are KEGG's general ones. This genome's genes are matched to them by orthology.

Reaction sequence 1 (genes listed for only part of it):
1) L-Leucine <=> 4-Methyl-2-oxopentanoate. L-Leucine + 2-Oxoglutarate <=> 4-Methyl-2-oxopentanoate + L-Glutamate (R01090, EC 2.6.1.42). Catalysed by branched-chain amino acid aminotransferase: ilvE (FHE72_02705).
2) 4-Methyl-2-oxopentanoate + Enzyme N6-(lipoyl)lysine => [Dihydrolipoyllysine-residue (2-methylpropanoyl)transferase] S-(3-methylbutanoyl)dihydrolipoyllysine. 4-Methyl-2-oxopentanoate + Thiamin diphosphate <=> 3-Methyl-1-hydroxybutyl-ThPP + CO2 (R07601, EC 1.2.4.4). Catalysed by 2-oxoisovalerate dehydrogenase E1 component subunit alpha: pdhA (FHE72_02660), FHE72_14595; 2-oxoisovalerate dehydrogenase E1 component subunit beta: FHE72_02665, FHE72_14590. Then: 3-Methyl-1-hydroxybutyl-ThPP + Enzyme N6-(lipoyl)lysine <=> [Dihydrolipoyllysine-residue (2-methylpropanoyl)transferase] S-(3-methylbutanoyl)dihydrolipoyllysine + Thiamin diphosphate (R07602, EC 1.2.4.4). Catalysed by 2-oxoisovalerate dehydrogenase E1 component subunit alpha: pdhA, FHE72_14595; 2-oxoisovalerate dehydrogenase E1 component subunit beta: FHE72_02665, FHE72_14590.
3) [Dihydrolipoyllysine-residue (2-methylpropanoyl)transferase] S-(3-methylbutanoyl)dihydrolipoyllysine => 3-Methylbutanoyl-CoA + Enzyme N6-(dihydrolipoyl)lysine. 3-Methylbutanoyl-CoA + Enzyme N6-(dihydrolipoyl)lysine <=> CoA + [Dihydrolipoyllysine-residue (2-methylpropanoyl)transferase] S-(3-methylbutanoyl)dihydrolipoyllysine (R04097, EC 2.3.1.168). Catalysed by 2-oxoisovalerate dehydrogenase E2 component (dihydrolipoyl transacylase): FHE72_02670, FHE72_14585.
4) Enzyme N6-(dihydrolipoyl)lysine => Enzyme N6-(lipoyl)lysine. Enzyme N6-(dihydrolipoyl)lysine + NAD+ <=> Enzyme N6-(lipoyl)lysine + NADH + H+ (R07618, EC 1.8.1.4). Catalysed by dihydrolipoyl dehydrogenase: lpdA (FHE72_02675), lpdA (FHE72_09010), lpdA (FHE72_14600).
5) From the product of step 3: 3-Methylbutanoyl-CoA => 3-Methylcrotonyl-CoA. 3-Methylbutanoyl-CoA + FAD <=> 3-Methylcrotonyl-CoA + FADH2 (R04095, EC 1.3.8.7). Catalysed by acyl-CoA dehydrogenase: FHE72_01145, FHE72_08425, FHE72_12190, FHE72_12230.
6) 3-Methylcrotonyl-CoA => 3-Methylglutaconyl-CoA. Reaction R04138. No gene is listed for this step.
7) 3-Methylglutaconyl-CoA <=> (S)-3-Hydroxy-3-methylglutaryl-CoA. Reaction R02085. No gene is listed for this step.
8) (S)-3-Hydroxy-3-methylglutaryl-CoA => Acetoacetate. (S)-3-Hydroxy-3-methylglutaryl-CoA <=> Acetyl-CoA + Acetoacetate (R01360, EC 4.1.3.4). Catalysed by hydroxymethylglutaryl-CoA lyase: FHE72_14395.

Reaction sequence 2 (genes listed for only part of it):
1) Propanoyl-CoA => (S)-Methylmalonyl-CoA. Reaction R01859. No gene is listed for this step.
2) (S)-Methylmalonyl-CoA <=> (R)-Methylmalonyl-CoA. (R)-Methylmalonyl-CoA <=> (S)-Methylmalonyl-CoA (R02765, EC 5.1.99.1). Catalysed by methylmalonyl-CoA/ethylmalonyl-CoA epimerase: mce (FHE72_14525).
3) (R)-Methylmalonyl-CoA <=> Succinyl-CoA (R00833, EC 5.4.99.2). Catalysed by methylmalonyl-CoA mutase: scpA (FHE72_14570), FHE72_14575.

Further reactions:
L-Leucine <=> 4-Methyl-2-oxopentanoate. L-Leucine + H2O + NAD+ <=> 4-Methyl-2-oxopentanoate + Ammonia + NADH + H+ (R01088, EC 1.4.1.9). Catalysed by leucine dehydrogenase: FHE72_14610.
3-Methyl-2-oxobutanoic acid + Thiamin diphosphate => 2-Methyl-1-hydroxypropyl-ThPP. 3-Methyl-2-oxobutanoic acid + Thiamin diphosphate <=> 2-Methyl-1-hydroxypropyl-ThPP + CO2 (R07599, EC 1.2.4.4). Catalysed by 2-oxoisovalerate dehydrogenase E1 component subunit alpha: pdhA, FHE72_14595; 2-oxoisovalerate dehydrogenase E1 component subunit beta: FHE72_02665, FHE72_14590.
2-Methyl-1-hydroxypropyl-ThPP + Enzyme N6-(lipoyl)lysine <=> [Dihydrolipoyllysine-residue (2-methylpropanoyl)transferase] S-(2-methylpropanoyl)dihydrolipoyllysine + Thiamin diphosphate (R07600, EC 1.2.4.4). Catalysed by 2-oxoisovalerate dehydrogenase E1 component subunit alpha: pdhA, FHE72_14595; 2-oxoisovalerate dehydrogenase E1 component subunit beta: FHE72_02665, FHE72_14590.
(S)-3-Methyl-2-oxopentanoic acid + Thiamin diphosphate => 2-Methyl-1-hydroxybutyl-ThPP. (S)-3-Methyl-2-oxopentanoic acid + Thiamin diphosphate <=> 2-Methyl-1-hydroxybutyl-ThPP + CO2 (R07603, EC 1.2.4.4). Catalysed by 2-oxoisovalerate dehydrogenase E1 component subunit alpha: pdhA, FHE72_14595; 2-oxoisovalerate dehydrogenase E1 component subunit beta: FHE72_02665, FHE72_14590.
Enzyme N6-(lipoyl)lysine + 2-Methyl-1-hydroxybutyl-ThPP => [Dihydrolipoyllysine-residue (2-methylpropanoyl)transferase] S-(2-methylbutanoyl)dihydrolipoyllysine + Thiamin diphosphate. 2-Methyl-1-hydroxybutyl-ThPP + Enzyme N6-(lipoyl)lysine <=> [Dihydrolipoyllysine-residue (2-methylpropanoyl)transferase] S-(2-methylbutanoyl)dihydrolipoyllysine + Thiamin diphosphate (R07604, EC 1.2.4.4). Catalysed by 2-oxoisovalerate dehydrogenase E1 component subunit alpha: pdhA, FHE72_14595; 2-oxoisovalerate dehydrogenase E1 component subunit beta: FHE72_02665, FHE72_14590.
[Dihydrolipoyllysine-residue (2-methylpropanoyl)transferase] S-(2-methylbutanoyl)dihydrolipoyllysine => (S)-2-Methylbutanoyl-CoA + Enzyme N6-(dihydrolipoyl)lysine. (S)-2-Methylbutanoyl-CoA + Enzyme N6-(dihydrolipoyl)lysine <=> CoA + [Dihydrolipoyllysine-residue (2-methylpropanoyl)transferase] S-(2-methylbutanoyl)dihydrolipoyllysine (R03174, EC 2.3.1.168). Catalysed by 2-oxoisovalerate dehydrogenase E2 component (dihydrolipoyl transacylase): FHE72_02670, FHE72_14585.
(S)-2-Methylbutanoyl-CoA => 2-Methylbut-2-enoyl-CoA. (S)-2-Methylbutanoyl-CoA + Acceptor <=> 2-Methylbut-2-enoyl-CoA + Reduced acceptor (R03172, EC 1.3.8.1, 1.3.8.7). Catalysed by butyryl-CoA dehydrogenase: FHE72_22550; acyl-CoA dehydrogenase: FHE72_01145, FHE72_08425, FHE72_12190, FHE72_12230.
2-Methylbut-2-enoyl-CoA => (2S,3S)-3-Hydroxy-2-methylbutanoyl-CoA. (2S,3S)-3-Hydroxy-2-methylbutanoyl-CoA <=> 2-Methylbut-2-enoyl-CoA + H2O (R04204, EC 4.2.1.17). Catalysed by enoyl-CoA hydratase: FHE72_02595.
2-Methylacetoacetyl-CoA => Propanoyl-CoA + Acetyl-CoA. Propanoyl-CoA + Acetyl-CoA <=> CoA + 2-Methylacetoacetyl-CoA (R00927, EC 2.3.1.16). Catalysed by acetyl-CoA acyltransferase: FHE72_08430, FHE72_19850.
Acetyl-CoA <=> Acetoacetyl-CoA. 2 Acetyl-CoA <=> CoA + Acetoacetyl-CoA (R00238, EC 2.3.1.16, 2.3.1.9). Catalysed by acetyl-CoA C-acetyltransferase: FHE72_07880, FHE72_14390, FHE72_22565; acetyl-CoA acyltransferase: FHE72_08430, FHE72_19850.
[Dihydrolipoyllysine-residue (2-methylpropanoyl)transferase] S-(2-methylpropanoyl)dihydrolipoyllysine => 2-Methylpropanoyl-CoA + Enzyme N6-(dihydrolipoyl)lysine. 2-Methylpropanoyl-CoA + Enzyme N6-(dihydrolipoyl)lysine <=> CoA + [Dihydrolipoyllysine-residue (2-methylpropanoyl)transferase] S-(2-methylpropanoyl)dihydrolipoyllysine (R02662, EC 2.3.1.168). Catalysed by 2-oxoisovalerate dehydrogenase E2 component (dihydrolipoyl transacylase): FHE72_02670, FHE72_14585.
2-Methylpropanoyl-CoA => 2-Methylprop-2-enoyl-CoA. 2-Methylpropanoyl-CoA + Acceptor <=> 2-Methylprop-2-enoyl-CoA + Reduced acceptor (R02661, EC 1.3.8.1, 1.3.8.7). Catalysed by butyryl-CoA dehydrogenase: FHE72_22550; acyl-CoA dehydrogenase: FHE72_01145, FHE72_08425, FHE72_12190, FHE72_12230.
2-Methylprop-2-enoyl-CoA => (S)-3-Hydroxyisobutyryl-CoA. 2-Methylprop-2-enoyl-CoA + H2O <=> (S)-3-Hydroxyisobutyryl-CoA (R04224, EC 4.2.1.17). Catalysed by enoyl-CoA hydratase: FHE72_02595.
(S)-Methylmalonate semialdehyde => Methylmalonate. (S)-Methylmalonate semialdehyde + NAD+ + H2O <=> Methylmalonate + NADH + H+ (R03869, EC 1.2.1.3). Catalysed by aldehyde dehydrogenase (NAD+): FHE72_02605, FHE72_12790, FHE72_19385.
3-Methylcrotonyl-CoA <=> 3-Hydroxyisovaleryl-CoA. 3-Hydroxyisovaleryl-CoA <=> 3-Methylcrotonyl-CoA + H2O (R04137, EC 4.2.1.17). Catalysed by enoyl-CoA hydratase: FHE72_02595.
L-Valine <=> 3-Methyl-2-oxobutanoic acid. L-Valine + 2-Oxoglutarate <=> 3-Methyl-2-oxobutanoic acid + L-Glutamate (R01214, EC 2.6.1.42). Catalysed by branched-chain amino acid aminotransferase: ilvE.
L-Valine <=> 3-Methyl-2-oxobutanoic acid. L-Valine + H2O + NAD+ <=> 3-Methyl-2-oxobutanoic acid + Ammonia + NADH + H+ (R01434, EC 1.4.1.9). Catalysed by leucine dehydrogenase: FHE72_14610.
2-Methyl-3-oxopropanoate => Propanoyl-CoA. 2-Methyl-3-oxopropanoate + CoA + NAD+ <=> Propanoyl-CoA + CO2 + NADH + H+ (R00922, EC 1.2.1.27). Catalysed by malonate-semialdehyde dehydrogenase (acetylating) / methylmalonate-semialdehyde dehydrogenase: mmsA (FHE72_10395).
L-Isoleucine => (S)-3-Methyl-2-oxopentanoic acid. L-Isoleucine + H2O + Oxygen <=> (S)-3-Methyl-2-oxopentanoic acid + Ammonia + Hydrogen peroxide (R02197, EC 1.4.3.2). Catalysed by L-amino-acid oxidase: FHE72_11275.
L-Isoleucine <=> (S)-3-Methyl-2-oxopentanoic acid. L-Isoleucine + 2-Oxoglutarate <=> (S)-3-Methyl-2-oxopentanoic acid + L-Glutamate (R02199, EC 2.6.1.42). Catalysed by branched-chain amino acid aminotransferase: ilvE.

Other genes on the map:
FHE72_14385: 3-oxoacid CoA-transferase subunit
FHE72_14380: 3-oxoacid CoA-transferase subunit

The pathway described above: Valine, leucine and isoleucine degradation - Rossellomorea vietnamensis
KEGG pathway bvq00280
Class: Metabolism > Amino acid metabolism
